One subsystem of EMBL GEMs Gordonia desulfuricans NBRC 100010, a genome-scale metabolic model of Gordonia desulfuricans NBRC 100010: 10 reactions and 9 genes.
The model file names no subsystems; reactions are grouped by the subsystem or pathway that their identifiers have in BiGG, VMH, KEGG or MetaCyc, so a group may be only a fragment of its pathway.

reaction | equation | compartment | EC | gene rule | PMID
Palmitoyl CoA desaturase  n C160CoA   n C161CoA | H+ + NADPH + O2 + Palmitoyl-CoA (n-C16:0CoA) → 2 H2O + Hexadecenoyl-CoA (n-C16:1CoA) + NADP+ | cytosol | 1.14.19.1 | WP_059039523.1 | -
Stearoyl CoA desaturase  n C180CoA   n C181CoA | H+ + NADPH + O2 + Stearoyl-CoA (n-C18:0CoA) → 2 H2O + NADP+ + Octadecenoyl-CoA (n-C18:1CoA) | cytosol | 1.14.19.1 | WP_020793071.1 or WP_059036226.1 | -
FAO10 | ATP + 9 CoA + 7 FAD + 8 H2O + 8 NAD+ + Octadecenoate (n-C18:1) → 9 Acetyl-CoA + AMP + 7 FADH2 + 8 H+ + 8 NADH + Diphosphate | cytosol | - | WP_020790838.1 and WP_020792990.1 and WP_059035729.1 and WP_059037973.1 | -
FAO11 | ATP + 8 CoA + 6 FAD + 7 H2O + Hexadecenoate (n-C16:1) + 7 NAD+ → 8 Acetyl-CoA + AMP + 6 FADH2 + 7 H+ + 7 NADH + Diphosphate | cytosol | - | WP_020790838.1 and WP_020792990.1 and WP_059035729.1 and WP_059037973.1 | -
Fatty acid oxidation (n-C16:0) | ATP + 8 CoA + 7 FAD + 7 H2O + Hexadecanoate (n-C16:0) + 7 NAD+ → 8 Acetyl-CoA + AMP + 7 FADH2 + 7 H+ + 7 NADH + Diphosphate | cytosol | - | WP_020790838.1 and WP_020792990.1 and WP_059035729.1 and WP_059037973.1 | -
Fatty acid oxidation (octadecanoate) | ATP + 9 CoA + 8 FAD + 8 H2O + 8 NAD+ + Octadecanoate (n-C18:0) → 9 Acetyl-CoA + AMP + 8 FADH2 + 8 H+ + 8 NADH + Diphosphate | cytosol | - | WP_020790838.1 and WP_020792990.1 and WP_059035729.1 and WP_059037973.1 | -
Fatty acid synthase  n C140 | Dodecanoate (n-C12:0) + 3 H+ + Malonyl-CoA + 2 NADPH → CO2 + CoA + H2O + 2 NADP+ + Tetradecanoate (n-C14:0) | cytosol | 2.3.1.85 | WP_020792065.1 | -
Fatty acid oxidation (tetradecanoate) | ATP + 7 CoA + 6 FAD + 6 H2O + 6 NAD+ + Tetradecanoate (n-C14:0) → 7 Acetyl-CoA + AMP + 6 FADH2 + 6 H+ + 6 NADH + Diphosphate | cytosol | - | WP_020790838.1 and WP_020792990.1 and WP_059035729.1 and WP_059037973.1 | -
FAS200 | 3 H+ + Malonyl-CoA + 2 NADPH + Octadecanoate (n-C18:0) → CO2 + CoA + H2O + 2 NADP+ + Arachidic acid | cytosol | - | - | -
PLCD | H2O + Phosphatidyl 1D myo inositol → 1,2-Diacyl-sn-glycerol (dihexadecanoyl, n-C16:0) + H+ + 1D-myo-Inositol 1-phosphate | cytosol | - | WP_059036261.1 | -

Genes: WP_059039523.1, WP_020793071.1, WP_059036226.1, WP_020790838.1, WP_020792990.1, WP_059035729.1, WP_059037973.1, WP_020792065.1, WP_059036261.1

Subsystem: Fatty Acid Metabolism